EMBL GEMs Runella zeae DSM 19591: Threonine and Lysine Metabolism
Organism: Runella zeae DSM 19591
12 reactions and 16 genes.
The model file names no subsystems; reactions are grouped by the subsystem or pathway that their identifiers have in BiGG, VMH, KEGG or MetaCyc, so a group may be only a fragment of its pathway.

1. Aspartate kinase, EC 2.7.2.4
   L-Aspartate + ATP <-> 4-Phospho-L-aspartate + ADP  (cytosol)
   Genes: WP_028664040.1 or WP_028664940.1

2. Aspartate-semialdehyde dehydrogenase, EC 1.2.1.11
   L-Aspartate 4-semialdehyde + NADP+ + Phosphate <-> 4-Phospho-L-aspartate + H+ + NADPH  (cytosol)
   Genes: WP_028668324.1

3. L-allo-threonine dehydrogenase, EC 1.1.1.381
   L-Allo-threonine + NADP+ <-> L-2-Amino-3-oxobutanoate + H+ + NADPH  (cytosol)
   Genes: WP_028667747.1

4. Homoserine dehydrogenase (NADPH), EC 1.1.1.3
   L-Homoserine + NADP+ <-> L-Aspartate 4-semialdehyde + H+ + NADPH  (cytosol)
   Genes: WP_028664940.1

5. Dihydrodipicolinate synthase
   L-Aspartate 4-semialdehyde + Pyruvate -> 2,3-Dihydrodipicolinate + H+ + 2 H2O  (cytosol)
   Genes: WP_028668536.1

6. Dihydrodipicolinate reductase (NADPH), EC 1.3.1.26
   2,3-Dihydrodipicolinate + H+ + NADPH -> NADP+ + 2,3,4,5-Tetrahydrodipicolinate  (cytosol)
   Genes: WP_028666820.1

7. Tetrahydrodipicolinate succinylase, EC 2.3.1.117
   H2O + Succinyl-CoA + 2,3,4,5-Tetrahydrodipicolinate -> CoA + N-Succinyl-2-L-amino-6-oxoheptanedioate  (cytosol)
   Genes: WP_028664329.1 or WP_028666743.1 or WP_028667860.1

8. Succinyldiaminopimelate transaminase, EC 2.6.1.17
   2-Oxoglutarate + N-Succinyl-LL-2,6-diaminoheptanedioate <-> L-Glutamate + N-Succinyl-2-L-amino-6-oxoheptanedioate  (cytosol)
   Genes: WP_028667830.1

9. Succinyl-diaminopimelate desuccinylase, EC 3.5.1.18
   H2O + N-Succinyl-LL-2,6-diaminoheptanedioate -> LL-2,6-Diaminoheptanedioate + Succinate  (cytosol)
   Genes: WP_028664031.1 or WP_028667093.1

10. Diaminopimelate epimerase, EC 5.1.1.7
   LL-2,6-Diaminoheptanedioate <-> Meso-2,6-Diaminoheptanedioate  (cytosol)
   Genes: WP_037328671.1

11. Diaminopimelate decarboxylase, EC 4.1.1.20
   Meso-2,6-Diaminoheptanedioate + H+ -> CO2 + L-Lysine  (cytosol)
   Genes: WP_028666893.1

12. Threonine synthase, EC 4.2.3.1
   H2O + O-Phospho-L-homoserine -> Phosphate + L-Threonine  (cytosol)
   Genes: WP_028664634.1 or WP_084650980.1